Complex: Predicted complex ADD1-ADD2-ANKRD29-DPPA4 and others
Organism: Homo sapiens
Complex Portal accession: CPX-11858

Components:
1. ADD1 (Alpha-adducin, UniProt P35611)
2. ADD2 (Beta-adducin, UniProt P35612)
3. FAM78A (Protein FAM78A, UniProt Q5JUQ0)
4. DPPA4 (Developmental pluripotency-associated protein 4, UniProt Q7L190)
5. ANKRD29 (Ankyrin repeat domain-containing protein 29, UniProt Q8N6D5)

hu.MAP: huMAP3_14427.1
Evidence: machine learning method evidence used in automatic assertion (ECO:0008004)